Organism: Saccharum spontaneum
Source: MapMan bin assignment (PLAZA 5.0)

Genes assigned to this bin (27):
Sspon.01G0022220-1A, Sspon.01G0022220-2D, Sspon.02G0013520-1A, Sspon.02G0013520-2B, Sspon.02G0013520-3D, Sspon.03G0005060-1A, Sspon.03G0005060-1P, Sspon.03G0005060-2B, Sspon.03G0005060-3C, Sspon.03G0005060-4D, Sspon.03G0005070-2B, Sspon.04G0010130-2B, Sspon.04G0010130-4D, Sspon.04G0017680-1P, Sspon.04G0017680-2P, Sspon.04G0017680-3C, Sspon.04G0017680-4D, Sspon.06G0013670-1A, Sspon.06G0013670-2B, Sspon.06G0013670-3D, Sspon.07G0011200-1A, Sspon.07G0011200-2B, Sspon.07G0011200-3D, Sspon.08G0014560-1A, Sspon.08G0014590-1A,
Sspon.08G0014590-1P, Sspon.08G0014590-2B

MapMan bin: Cell wall organisation > hemicellulose > arabinogalactan > biosynthesis > beta-1,3-galactosyltransferase
Identifier: 21.2.5.1.1
Parent bin: Cell wall organisation > hemicellulose > arabinogalactan > biosynthesis
